A KEGG organism pathway
Organism: Halothiobacillus neapolitanus (Prokaryotes > Bacteria > other Gammaproteobacteria > Halothiobacillus)
The steps and any description are KEGG's general ones. This genome's genes are matched to them by orthology.

Genes:
- Hneap_0316: DNA-directed RNA polymerase, beta subunit [K03043; EC 2.7.7.6]
- Hneap_0317: DNA-directed RNA polymerase, beta' subunit [K03046; EC 2.7.7.6]
- Hneap_0347: DNA-directed RNA polymerase, alpha subunit [K03040; EC 2.7.7.6]
- Hneap_0034: DNA-directed RNA polymerase, omega subunit [K03060; EC 2.7.7.6]

This pathway is RNA polymerase - Halothiobacillus neapolitanus.
KEGG pathway hna03020
Class: Genetic Information Processing > Transcription
